Organism: Vaccinium macrocarpon
Source: MapMan bin assignment (PLAZA 5.0)

Component CAP-D2B (1):
vmacro15227

Component CAP-G2 (1):
vmacro05404

Component CAP-H2 (1):
vmacro15212

MapMan bin: Cell cycle organisation > mitosis and meiosis > chromatin condensation > condensin II complex
Identifier: 13.3.1.3
Parent bin: Cell cycle organisation > mitosis and meiosis > chromatin condensation
Child terms with annotated genes: Cell cycle organisation > mitosis and meiosis > chromatin condensation > condensin II complex > component CAP-D2B (1); Cell cycle organisation > mitosis and meiosis > chromatin condensation > condensin II complex > component CAP-G2 (1); Cell cycle organisation > mitosis and meiosis > chromatin condensation > condensin II complex > component CAP-H2 (1)
